One subsystem of Gut microbiome atlas model msp_1250, a genome-scale metabolic model of Drancourtella sp. An12 & An57 (metagenomic species pangenome msp_1250): 3 reactions.
The model file names no subsystems; reactions are grouped by the subsystem or pathway that their identifiers have in BiGG, VMH, KEGG or MetaCyc, so a group may be only a fragment of its pathway.

reaction | equation | compartment | EC | gene rule | PMID
Acetyl-CoA:formate C-acetyltransferase | CoA + 2-Oxobutyrate -> Formate + Propionyl-CoA | cytosol | 2.3.1.54 | - | -
acetyl-CoA:phosphate acetyltransferase | Phosphate + H+ + Propionyl-CoA <-> CoA + Propionyl phosphate | cytosol | 2.3.1.8 | - | -
ATP:acetate phosphotransferase | ADP + Propionyl phosphate -> ATP + H+ + Propionate | cytosol | 2.7.2.1, 2.7.2.15 | - | -

Subsystem: Propanoate metabolism